# D-Amino acid metabolism - Thiohalobacter thiocyanaticus
KEGG pathway ttc00470
Organism: Thiohalobacter thiocyanaticus (Prokaryotes > Bacteria > other Gammaproteobacteria > Thiohalobacter)
The steps and any description are KEGG's general ones. This genome's genes are matched to them by orthology.
Class: Metabolism > Metabolism of other amino acids

Reactions:
- D-Ornithine <=> 5-Amino-2-oxopentanoic acid. D-Ornithine + 2-Oxo acid <=> 5-Amino-2-oxopentanoic acid + D-Amino acid (R02459, EC 2.6.1.21). Catalysed by D-alanine transaminase: FOKN1_2857.
- D-Arginine <=> 5-Guanidino-2-oxopentanoate. D-Arginine + 2-Oxo acid <=> 5-Guanidino-2-oxopentanoate + D-Amino acid (R02924, EC 2.6.1.21). Catalysed by D-alanine transaminase: FOKN1_2857.
- L-Alanine <=> D-Alanine (R00401, EC 5.1.1.1). Catalysed by alanine racemase: FOKN1_2480.
- D-Alanine <=> Pyruvate. D-Alanine + 2-Oxoglutarate <=> Pyruvate + D-Glutamate (R01148, EC 2.6.1.21). Catalysed by D-alanine transaminase: FOKN1_2857.
- D-Alanine => D-Alanyl-D-alanine. ATP + 2 D-Alanine <=> ADP + Orthophosphate + D-Alanyl-D-alanine (R01150, EC 6.3.2.4). Catalysed by D-alanine-D-alanine ligase: FOKN1_2664.
- D-Alanine <=> Pyruvate. D-Amino acid + Pyruvate <=> 2-Oxo acid + D-Alanine (R01344, EC 2.6.1.21). Catalysed by D-alanine transaminase: FOKN1_2857.
- D-Glutamate => UDP-N-acetylmuramoyl-L-alanyl-D-glutamate. ATP + UDP-N-acetylmuramoyl-L-alanine + D-Glutamate <=> ADP + Orthophosphate + UDP-N-acetylmuramoyl-L-alanyl-D-glutamate (R02783, EC 6.3.2.9). Catalysed by UDP-N-acetylmuramoylalanine--D-glutamate ligase: FOKN1_2670.
- D-Phenylalanine <=> Phenylpyruvate. D-Phenylalanine + 2-Oxoglutarate <=> Phenylpyruvate + D-Glutamate (R01582, EC 2.6.1.21). Catalysed by D-alanine transaminase: FOKN1_2857.
- LL-2,6-Diaminoheptanedioate <=> meso-2,6-Diaminoheptanedioate (R02735, EC 5.1.1.7). Catalysed by diaminopimelate epimerase: FOKN1_0306.
- meso-2,6-Diaminoheptanedioate => L-Lysine. meso-2,6-Diaminoheptanedioate <=> L-Lysine + CO2 (R00451, EC 4.1.1.20). Catalysed by diaminopimelate decarboxylase: FOKN1_0308.
- D-Lysine => 6-Amino-2-oxohexanoate. D-Lysine + 2-Oxo acid <=> 6-Amino-2-oxohexanoate + D-Amino acid (R02851, EC 2.6.1.21). Catalysed by D-alanine transaminase: FOKN1_2857.
